Organism: Methylophaga thiooxydans DMS010. Proteins placed by automatic annotation (unreviewed entries).

Sub-pathway: L-ectoine from L-aspartate 4-semialdehyde
Step 1 of 3: diaminobutyrate--2-oxoglutarate transaminase (EC 2.6.1.76). Genes: ectB (MDMS009_2070, C0N7M0)
  L-2,4-diaminobutanoate + 2-oxoglutarate = L-aspartate 4-semialdehyde + L-glutamate [RHEA:11160]
Step 2 of 3: diaminobutyrate acetyltransferase (EC 2.3.1.178). Genes: ectA (MDMS009_1763, C0N7L9)
  L-2,4-diaminobutanoate + acetyl-CoA = (2S)-4-acetamido-2-aminobutanoate + CoA + H(+) [RHEA:16901]
Step 3 of 3: ectoine synthase (EC 4.2.1.108). Genes: ectC (MDMS009_2081, C0N7M1)
  (2S)-4-acetamido-2-aminobutanoate = L-ectoine + H2O [RHEA:17281]

Pathway: ectoine biosynthesis (amine and polyamine biosynthesis) in Methylophaga thiooxydans DMS010.
